A KEGG organism pathway
Organism: Trachymyrmex septentrionalis (Eukaryotes > Animals > Insects > Hymenoptera)
Genes are placed on KEGG's reference pathway by orthology. The organism may not use every step.
Only part of this genome's gene assignments is listed here.

[Interactions and regulation (reference wiring, genes placed by orthology)]
108756421 [ANO4] changes state to Phosphatidylserine.
ATP8A/108754538 [ATP11] binds CDC50.
ATP8A/108754538 [ATP11] changes state to Phosphatidylserine.
Prostaglandin E2 activates 108752465 [PTGER4].
108752465 [PTGER4] indirectly activates CrebB.
drpr binds 108753591 [GULP1].
108753591 [GULP1] activates Mtl/Rac1/108749843 [RAC1].
Mtl/Rac1/108749843 [RAC1] activates ldd.
hop phosphorylates rl.
Dsor1 phosphorylates rl.
rl indirectly induces expression of SERCA.
SERCA indirectly inhibits CaMKII.
CaMKII phosphorylates 108748241 [P38].
108748241 [P38] phosphorylates MAPk-Ak2.
Crk activates mbc by binding.
mbc activates Mtl/Rac1/108749843 [RAC1].
Ced-12 binds mbc.
Rab5 binds Vps8 group (Vps8, Vps11, Vps16A, dor, car).
Mkp3 inhibits rl.
Vps11 group (Vps11, Vps16A, dor, car, Vps39, lt) binds Rab7.

[Genes]
RFeSP (108754858): ubiquinol-cytochrome c reductase iron-sulfur subunit [K00411; EC 7.1.1.8]
arg (108754312): arginase [K01476; EC 3.5.3.1]
108754882: ornithine decarboxylase 2-like [K01581; EC 4.1.1.17]
108752465: prostaglandin E receptor 4 [K04261]
Dsor1 (108746680): mitogen-activated protein kinase kinase 1 [K04368; EC 2.7.12.2]
rl (108756266): mitogen-activated protein kinase 1/3 [K04371; EC 2.7.11.24]
108749843: ras-like GTP-binding protein RhoL [K04392]
Mtl (108750175): ras-related C3 botulinum toxin substrate 1 [K04392]
Rac1 (108756775): ras-related protein Rac1 [K04392]
Crk (108750167): C-crk adapter molecule crk [K04438]
108748241: p38 MAP kinase [K04441; EC 2.7.11.24]
MAPk-Ak2 (108751840): mitogen-activated protein kinase-activated protein kinase 2 [K04443; EC 2.7.11.1]
hop (108754014): Janus kinase 2 [K04447; EC 2.7.10.2]
Mkp3 (108747536): dual specificity protein phosphatase [K04459; EC 3.1.3.16, 3.1.3.48]
CaMKII (108751406): calcium/calmodulin-dependent protein kinase (CaM kinase) II [K04515; EC 2.7.11.17]
Sk2 (108756276): sphingosine kinase [K04718; EC 2.7.1.91]
ldd (108752306): ATP-binding cassette, subfamily A (ABC1), member 1 [K05641]
Fak (108755716): focal adhesion kinase 1 [K05725; EC 2.7.10.2]
SERCA (108751226): P-type Ca2+ transporter type 2A [K05853; EC 7.2.2.10]
CrebB (108754519): cyclic AMP-responsive element-binding protein 1 [K05870]
Tace (108747357): disintegrin and metalloproteinase domain-containing protein 17 [K06059; EC 3.4.24.86]
108751926: lysophospholipase III [K06129; EC 3.1.1.5]
108752113: tyrosine-protein phosphatase non-receptor type 11 [K07293; EC 3.1.3.48]
Rab14 (108754130): ras-related protein Rab-14 [K07881]
Rab5 (108752958): ras-related protein Rab-5B isoform X1 [K07888]
Rab7 (108747333): ras-related protein Rab-7a [K07897; EC 3.6.5.2]
Calr (108750032): calreticulin [K08057]
sima (108748924): hypoxia-inducible factor 1 alpha [K08268]
whd (108746319): carnitine O-palmitoyltransferase 1, liver isoform [K08765; EC 2.3.1.21]
tgo (108752568): aryl hydrocarbon receptor nuclear translocator [K09097]
exd (108746328): pre-B-cell leukemia transcription factor 1 [K09355]
Ced-12 (108751419): engulfment and cell motility protein 1 [K12366]
mbc (108751134): dedicator of cytokinesis protein 1 [K13708]
ATP8A (108749714): phospholipid-transporting ATPase [K14802; EC 7.6.2.1]
iPLA2-VIA (108751782): calcium-independent phospholipase A2 [K16343; EC 3.1.1.4]
108756421: anoctamin-4 [K19499]
Vps8 (108756063): vacuolar protein sorting-associated protein 8 [K20178]
Vps11 (108751716): vacuolar protein sorting-associated protein 11 [K20179]
Vps16A (108755871): vacuolar protein sorting-associated protein 16 [K20180]
dor (108756285): vacuolar protein sorting-associated protein 18 [K20181]
car (108751594): vacuolar protein sorting-associated protein 33A [K20182]
Vps39 (108755277): Vam6/Vps39-like protein vacuolar protein sorting-associated protein 39 [K20183]
lt (108753043): vacuolar protein sorting-associated protein 41 [K20184]
108753591: PTB domain-containing engulfment adapter protein 1 [K23285]
drpr (108754252): multiple epidermal growth factor-like domains protein 10/11 [K24068]
108754538: phospholipid-transporting ATPase [K26934; EC 7.6.2.1]
CDC50 (108745972): cell cycle control protein 50 [K26935]

The pathway described above: Efferocytosis - Trachymyrmex septentrionalis
KEGG pathway tsep04148
Class: Cellular Processes > Transport and catabolism
